Lipoprotein biosynthesis (signal peptide cleavage) in Jannaschia pohangensis

Class: Protein modification. Proteins placed by automatic annotation (unreviewed entries).

Other members. Genes: lspA (SAMN04488095_2150, A0A1I3NGM8)
